(R)-pantothenate biosynthesis in Aspergillus indologenus CBS 114.80

Class: Cofactor biosynthesis. Proteins placed by automatic annotation (unreviewed entries).

Sub-pathway: (R)-pantoate from 3-methyl-2-oxobutanoate
Step 1 of 2: 3-methyl-2-oxobutanoate hydroxymethyltransferase (EC 2.1.2.11). Genes: BP00DRAFT_421567 (A0A2V5JCE2)
  (6R)-5,10-methylene-5,6,7,8-tetrahydrofolate + 3-methyl-2-oxobutanoate + H2O = 2-dehydropantoate + (6S)-5,6,7,8-tetrahydrofolate [RHEA:11824]

Sub-pathway: (R)-pantothenate from (R)-pantoate and beta-alanine
Step 1 of 1: pantoate--beta-alanine ligase (AMP-forming) (EC 6.3.2.1). Genes: BP00DRAFT_402846 (A0A2V5HVK7)
  (R)-pantoate + beta-alanine + ATP = (R)-pantothenate + AMP + diphosphate + H(+) [RHEA:10912]
